# Aminobenzoate degradation - Paraburkholderia phenoliruptrix
KEGG pathway bpx00627
Organism: Paraburkholderia phenoliruptrix (Prokaryotes > Bacteria > Betaproteobacteria > Paraburkholderia)
Projected from a reference pathway through KEGG orthologs, so not all of it need apply to this organism.
Class: Metabolism > Xenobiotics biodegradation and metabolism

## Reactions
  Anthranilate => Anthraniloyl-CoA. ATP + Anthranilate + CoA <=> AMP + Diphosphate + Anthraniloyl-CoA (R00982, EC 6.2.1.32). Catalysed by 2-aminobenzoate-CoA ligase: BUPH_01244.
  Anthraniloyl-CoA => 2-Amino-5-oxocyclohex-1-enecarbonyl-CoA. Anthraniloyl-CoA + Oxygen + 2 NADH + 2 H+ <=> 2-Amino-5-oxocyclohex-1-enecarbonyl-CoA + H2O + 2 NAD+ (R03998, EC 1.14.13.40). Catalysed by anthraniloyl-CoA monooxygenase: BUPH_01237.
  Anthraniloyl-CoA => 2-Amino-5-oxocyclohex-1-enecarbonyl-CoA. Anthraniloyl-CoA + Oxygen + 2 NADPH + 2 H+ <=> 2-Amino-5-oxocyclohex-1-enecarbonyl-CoA + H2O + 2 NADP+ (R03999, EC 1.14.13.40). Catalysed by anthraniloyl-CoA monooxygenase: BUPH_01237.
  Benzoyl phosphate => Benzoate. Benzoyl phosphate + H2O <=> Benzoate + Orthophosphate (R01421, EC 3.6.1.7). Catalysed by acylphosphatase: BUPH_01314.
  Benzoate => Benzoyl-CoA. ATP + Benzoate + CoA <=> AMP + Diphosphate + Benzoyl-CoA (R01422, EC 6.2.1.25). Catalysed by benzoate-CoA ligase: BUPH_02971.
  4-Hydroxy-3-methoxy-benzaldehyde => Vanillate. 4-Hydroxy-3-methoxy-benzaldehyde + NAD+ + H2O <=> Vanillate + NADH + H+ (R05699, EC 1.2.1.67). Catalysed by vanillin dehydrogenase: BUPH_00502.
  Vanillate => 3,4-Dihydroxybenzoate. Vanillate + Oxygen + NADH + H+ <=> 3,4-Dihydroxybenzoate + NAD+ + H2O + Formaldehyde (R05274, EC 1.14.13.82). Catalysed by vanillate monooxygenase ferredoxin subunit: BUPH_02517, BUPH_08141.
  3,4-Dihydroxybenzoate => 4-Carboxy-2-hydroxymuconate semialdehyde. 3,4-Dihydroxybenzoate + Oxygen <=> 4-Carboxy-2-hydroxymuconate semialdehyde (R01632, EC 1.13.11.8). Catalysed by protocatechuate 4,5-dioxygenase, alpha chain: ligA (BUPH_06639); protocatechuate 4,5-dioxygenase, beta chain: BUPH_02687.
  4-Hydroxybenzaldehyde => 4-Hydroxybenzoate. 4-Hydroxybenzaldehyde + NAD+ + H2O <=> 4-Hydroxybenzoate + NADH + H+ (R01293, EC 1.2.1.28). Catalysed by benzaldehyde dehydrogenase (NAD): BUPH_00936, BUPH_00946, BUPH_00964.
  (S)-4-Hydroxymandelate => 4-Hydroxyphenylglyoxylate. (S)-4-Hydroxymandelate + Acceptor <=> 4-Hydroxyphenylglyoxylate + Reduced acceptor (R04160, EC 1.1.99.31). Catalysed by (S)-mandelate dehydrogenase: BUPH_04485, BUPH_04446.
  (S)-Mandelate => alpha-Oxo-benzeneacetic acid. (S)-Mandelate + FMN <=> alpha-Oxo-benzeneacetic acid + Reduced FMN (R07664, EC 1.1.99.31). Catalysed by (S)-mandelate dehydrogenase: BUPH_04485, BUPH_04446.
  Benzaldehyde => Benzoate. Benzaldehyde + NAD+ + H2O <=> Benzoate + NADH + H+ (R01419, EC 1.2.1.28). Catalysed by benzaldehyde dehydrogenase (NAD): BUPH_00936, BUPH_00946, BUPH_00964.
  Phenol => 4-Hydroxybenzoate. 4-Hydroxybenzoate <=> Phenol + CO2 (R01238, EC 4.1.1.61). Catalysed by flavin prenyltransferase: BUPH_06256.
  Nitrobenzene => Catechol. Nitrobenzene + Oxygen + NADH + H+ <=> Catechol + Nitrite + NAD+ (R07706, EC 1.14.12.23). Catalysed by naphthalene 1,2-dioxygenase ferredoxin component: BUPH_04468; naphthalene 1,2-dioxygenase ferredoxin reductase component: BUPH_04465.
  Crotonoyl-CoA => (S)-3-Hydroxybutanoyl-CoA. (S)-3-Hydroxybutanoyl-CoA <=> Crotonoyl-CoA + H2O (R03026, EC 4.2.1.17). Catalysed by enoyl-CoA hydratase: BUPH_06219.
  Benzonitrile => Benzoate. Benzonitrile + 2 H2O <=> Benzoate + Ammonia (R05591, EC 3.5.5.1). Catalysed by nitrilase: BUPH_01858.
  Benzonitrile => Benzamide. Benzonitrile + H2O <=> Benzamide (R05596, EC 4.2.1.84). Catalysed by nitrile hydratase subunit alpha: BUPH_01711; nitrile hydratase subunit beta: BUPH_08137.
  Benzamide => Benzoate. Benzamide + H2O <=> Benzoate + Ammonia (R05590, EC 3.5.1.4). Catalysed by amidase: BUPH_04023, BUPH_00752.
  3-O-Methylgallate => 2-Pyrone-4,6-dicarboxylate. 3-O-Methylgallate + Oxygen <=> 2-Pyrone-4,6-dicarboxylate + Methanol (R04280, EC 1.13.11.8). Catalysed by protocatechuate 4,5-dioxygenase, alpha chain: ligA; protocatechuate 4,5-dioxygenase, beta chain: BUPH_02687.
  2-Pyrone-4,6-dicarboxylate => (1E)-4-Oxobut-1-ene-1,2,4-tricarboxylate. 2-Pyrone-4,6-dicarboxylate + H2O <=> (1E)-4-Oxobut-1-ene-1,2,4-tricarboxylate (R04277, EC 3.1.1.57). Catalysed by 2-pyrone-4,6-dicarboxylate lactonase: BUPH_06640.
  Gallate => (1E)-4-Oxobut-1-ene-1,2,4-tricarboxylate. Gallate + Oxygen <=> (1E)-4-Oxobut-1-ene-1,2,4-tricarboxylate (R09565, EC 1.13.11.8). Catalysed by protocatechuate 4,5-dioxygenase, alpha chain: ligA; protocatechuate 4,5-dioxygenase, beta chain: BUPH_02687.
  3-O-Methylgallate => 4-Carboxy-2-hydroxy-6-methoxy-6-oxohexa-2,4-dienoate. 3-O-Methylgallate + Oxygen <=> 4-Carboxy-2-hydroxy-6-methoxy-6-oxohexa-2,4-dienoate (R09272, EC 1.13.11.8). Catalysed by protocatechuate 4,5-dioxygenase, alpha chain: ligA; protocatechuate 4,5-dioxygenase, beta chain: BUPH_02687.
  2-Hydroxy-2-hydropyrone-4,6-dicarboxylate + NAD+ <=> 2-Pyrone-4,6-dicarboxylate + NADH + H+ (R04278, EC 1.1.1.312). Catalysed by 2-hydroxy-4-carboxymuconate semialdehyde hemiacetal dehydrogenase: BUPH_02686.
  2-Hydroxy-2-hydropyrone-4,6-dicarboxylate + NADP+ <=> 2-Pyrone-4,6-dicarboxylate + NADPH + H+ (R04279, EC 1.1.1.312). Catalysed by 2-hydroxy-4-carboxymuconate semialdehyde hemiacetal dehydrogenase: BUPH_02686.
